KEAP1-NFE2L2 pathway

Organism: Schizosaccharomyces pombe
Source: Reactome R-SPO-9755511

Inferred computationally, by protein orthology, from the curated human pathway; names of forms and residue numbers follow that pathway's proteins.

PMID: 32284348, 32582032, 29450944, 32649885, 29507103, 30610225, 32640524

Parent pathway: Cellular response to chemical stress
Sub-pathways:
- Nuclear events mediated by NFE2L2

Steps:

1. UBXN7 binds VCP hexamer:UBF1:NPLOC4
Equation: NPLOC4:UFD1:VCP hexamer + ubx2 -> UBXN7:NPLOC4:UBF1:VCP hexamer
Takes place in: cytosol
Where:
  NPLOC4:UFD1:VCP hexamer = complex of NPLOC4:UFD1, VCP hexamer
  NPLOC4:UFD1 = complex of npl4, UFD1
  VCP hexamer = complex of 6 VCP (cdc48)
  UBXN7:NPLOC4:UBF1:VCP hexamer = complex of NPLOC4:UFD1, VCP hexamer, ubx2
PMID: 28115426, 18775313

Participating genes (sub-pathways included) (6): cdc48, npl4, srx1, tpx1, ubx2, ufd1